Cell wall biosynthesis in Flavobacterium frigidarium
Subsystem of Flavobacterium_frigidarium_A4_bc51_testmultiplegenomes (TheMEMOLab/SalmonMicrobialGenomeAtlas_SMGA), a genome-scale metabolic model of Flavobacterium frigidarium. It holds 33 reactions and 25 genes.

1. N-Acetyl-D-glucosamine(anhydrous)N-Acetylmuramyl-tripeptide amidase
   N-Acetyl-D-glucosamine(anhydrous)N-Acetylmuramyl-tripeptide + H2O => L-alanine-D-glutamate-meso-2,6-diaminoheptanedioate + N-Acetyl-D-glucosamine(anhydrous)N-Acetylmuramic acid  (cytosol)
   Genes: Flavobacterium_frigidarium_A4_bc51__testmultiplegenomes.RAST.CDS.1448 or Flavobacterium_frigidarium_A4_bc51__testmultiplegenomes.RAST.CDS.1099 or Flavobacterium_frigidarium_A4_bc51__testmultiplegenomes.RAST.CDS.1100

2. L-alanyl-gamma-glutamate epimerase, EC 5.1.1.20
   L-alanine-D-glutamate <=> L-alanine-L-glutamate  (cytosol)
   Genes: Flavobacterium_frigidarium_A4_bc51__testmultiplegenomes.RAST.CDS.3219

3. anhydrous-N-Acetylmuramyl-tripeptide amidase
   1,6-anhydrous-N-Acetylmuramyl-tripeptide + H2O => L-alanine-D-glutamate-meso-2,6-diaminoheptanedioate + 1,6-anhydrous-N-Acetylmuramate  (cytosol)
   Genes: Flavobacterium_frigidarium_A4_bc51__testmultiplegenomes.RAST.CDS.1099 or Flavobacterium_frigidarium_A4_bc51__testmultiplegenomes.RAST.CDS.1100 or Flavobacterium_frigidarium_A4_bc51__testmultiplegenomes.RAST.CDS.1448

4. 1,6-anhydrous-N-Acetylmuramate kinase
   1,6-anhydrous-N-Acetylmuramate + ATP + H2O => N-acetylmuramate 6-phosphate + ADP + H+  (cytosol)
   Genes: Flavobacterium_frigidarium_A4_bc51__testmultiplegenomes.RAST.CDS.1861

5. N-acetylmuramate 6-phosphate hydrolase, EC 4.2.1.126
   N-acetylmuramate 6-phosphate + H2O => N-acetyl-D-glucosamine 6-phosphate(2-) + D-lactate  (cytosol)
   Genes: Flavobacterium_frigidarium_A4_bc51__testmultiplegenomes.RAST.CDS.1431

6. anhydrous-N-Acetylmuramyl-tetrapeptide amidase
   1,6-anhydrous-N-Acetylmuramyl-tetrapeptide + H2O => L-alanine-D-glutamate-meso-2,6-diaminoheptanedioate-D-alanine + 1,6-anhydrous-N-Acetylmuramate  (cytosol)
   Genes: Flavobacterium_frigidarium_A4_bc51__testmultiplegenomes.RAST.CDS.1448 or Flavobacterium_frigidarium_A4_bc51__testmultiplegenomes.RAST.CDS.1100 or Flavobacterium_frigidarium_A4_bc51__testmultiplegenomes.RAST.CDS.1099

7. glucosamine-1-phosphate N-acetyltransferase, EC 2.3.1.157, 2.3.1.4
   Acetyl-CoA + D-Glucosamine 1-phosphate => N-Acetyl-D-glucosamine 1-phosphate + CoA + H+  (cytosol)

8. murein D,D-carboxypeptidase (murein5px4p) (periplasm)
   H2O + two disacharide linked murein units, pentapeptide crosslinked tetrapeptide (A2pm->D-ala) (middle of chain) <=> D-alanine + two disacharide linked murein units, tetrapeptide corsslinked tetrapeptide (A2pm->D-ala) (middle of chain)  (cytosol)
   Genes: Flavobacterium_frigidarium_A4_bc51__testmultiplegenomes.RAST.CDS.678 or Flavobacterium_frigidarium_A4_bc51__testmultiplegenomes.RAST.CDS.498

9. murein D,D-carboxypeptidase (murein5p4p) (periplasm)
   H2O + two linked disacharide pentapeptide and tetrapeptide murein units (uncrosslinked, middle of chain) <=> D-alanine + two linked disacharide tetrapeptide murein units (uncrosslinked, middle of chain)  (cytosol)
   Genes: Flavobacterium_frigidarium_A4_bc51__testmultiplegenomes.RAST.CDS.678 or Flavobacterium_frigidarium_A4_bc51__testmultiplegenomes.RAST.CDS.498

10. murein D,D-endopeptidase (murein4px4px4p) (periplasm)
   H2O + three disacharide linked murein units (tetrapeptide crosslinked tetrapeptide (A2pm->D-ala) & tetrapeptide corsslinked tetrapepti... <Preview truncated at 128 characters> <=> three disacharide linked murein units (tetrapeptide crosslinked tetrapeptide (A2pm->D-ala), one uncrosslinked tetrapaptide) (mid... <Preview truncated at 128 characters>  (cytosol)
   Genes: Flavobacterium_frigidarium_A4_bc51__testmultiplegenomes.RAST.CDS.678 or Flavobacterium_frigidarium_A4_bc51__testmultiplegenomes.RAST.CDS.498

11. phosphoglucosamine mutase, EC 5.4.2.10
   D-Glucosamine 1-phosphate <=> D-Glucosamine 6-phosphate  (cytosol)
   Genes: Flavobacterium_frigidarium_A4_bc51__testmultiplegenomes.RAST.CDS.785 or Flavobacterium_frigidarium_A4_bc51__testmultiplegenomes.RAST.CDS.928

12. Polyglycerol-phosphate alpha-glucosyltransferase
   Prenol-45n teichoic acid + 45 UDPglucose <=> 45 H+ + Prenol-45n teichoic acid-glucose substituted + 45 UDP  (cytosol)
   Genes: Flavobacterium_frigidarium_A4_bc51__testmultiplegenomes.RAST.CDS.85

13. DTDP-4-Dehydrorhamnose 3, 5-Epimerase, EC 5.1.3.13
   dTDP-4-dehydro-6-deoxy-alpha-D-glucose(2-) => dTDP-4-dehydro-6-deoxy-L-mannose(2-)  (cytosol)
   Genes: Flavobacterium_frigidarium_A4_bc51__testmultiplegenomes.RAST.CDS.1763

14. dTDP-6-deoxy-L-mannose:NADP+ 4-oxidoreductase
   GDP-L-rhamnose + NADP+ <=> GDP-4-oxo-L-rhamnose + H+ + NADPH  (cytosol)
   Genes: Flavobacterium_frigidarium_A4_bc51__testmultiplegenomes.RAST.CDS.1762

15. Myristoyl-lipoteichoic acid synthesis n=24 linked glucose substituted
   Myristoyllipoteichoic acid (n=24), linked, unsubstituted + 24 UDPglucose <=> 24 H+ + Myristoyllipoteichoic acid (n=24), linked, glucose substituted + 24 UDP  (cytosol)
   Genes: Flavobacterium_frigidarium_A4_bc51__testmultiplegenomes.RAST.CDS.85

16. Palmitoyl-lipoteichoic acid synthesis n=24 linked glucose substituted
   Palmitoyllipoteichoic acid (n=24), linked, unsubstituted + 24 UDPglucose <=> 24 H+ + Palmitoyllipoteichoic acid (n=24), linked, glucose substituted + 24 UDP  (cytosol)
   Genes: Flavobacterium_frigidarium_A4_bc51__testmultiplegenomes.RAST.CDS.85

17. Stearoyl-lipoteichoic acsd synthesis n=24 linked glucose substituted
   Stearoyllipoteichoic acid (n=24), linked, unsubstituted + 24 UDPglucose <=> 24 H+ + Stearoyllipoteichoic acid (n=24), linked, glucose substituted + 24 UDP  (cytosol)
   Genes: Flavobacterium_frigidarium_A4_bc51__testmultiplegenomes.RAST.CDS.85

18. Isotetradecanoyl-lipoteichoic acid synthesis n=24 linked glucose substituted
   Isotetradecanoyllipoteichoic acid (n=24), linked, unsubstituted + 24 UDPglucose <=> 24 H+ + Isotetradecanoyllipoteichoic acid (n=24), linked, glucose substituted + 24 UDP  (cytosol)
   Genes: Flavobacterium_frigidarium_A4_bc51__testmultiplegenomes.RAST.CDS.85

19. Isohexadecanoyl-lipoteichoic acid synthesis n=24 linked glucose substituted
   Isohexadecanoyllipoteichoic acid (n=24), linked, unsubstituted + 24 UDPglucose <=> 24 H+ + Isohexadecanoyllipoteichoic acid (n=24), linked, glucose substituted + 24 UDP  (cytosol)
   Genes: Flavobacterium_frigidarium_A4_bc51__testmultiplegenomes.RAST.CDS.85

20. UDP-N-acetylmuramoyl-L-alanyl-D-glutamyl-L-lysine:alanyl-D-alanine
   D-Alanyl-D-alanine + ATP + UDP-N-acetylmuramoyl-L-alanyl-gamma-D-glutamyl-L-lysine <=> ADP + H+ + phosphate + UDP-N-acetylmuramoyl-L-alanyl-gamma-D-glutamyl-L-lysyl-D-alanyl-D-alanine  (cytosol)
   Genes: Flavobacterium_frigidarium_A4_bc51__testmultiplegenomes.RAST.CDS.1875 or Flavobacterium_frigidarium_A4_bc51__testmultiplegenomes.RAST.CDS.2174

21. phospho-N-acetylmuramoyl-pentapeptide-transferase (gamma-glutamate), EC 2.7.8.13
   UDP-N-acetylmuramoyl-L-alanyl-gamma-D-glutamyl-L-lysyl-D-alanyl-D-alanine + Undecaprenyl phosphate => Undecaprenyl-diphospho-N-acetylmuramoyl-L-alanyl-gamma-D-glutamyl-L-lysyl-D-alanyl-D-alanine + UMP  (cytosol)
   Genes: Flavobacterium_frigidarium_A4_bc51__testmultiplegenomes.RAST.CDS.2988

22. UDP-N-acetylglucosamine-N-acetylmuramyl-(pentapeptide)pyrophosphoryl-undecaprenol N-acetylglucosamine transferase, EC 2.4.1.227
   Undecaprenyl-diphospho-N-acetylmuramoyl-L-alanyl-gamma-D-glutamyl-L-lysyl-D-alanyl-D-alanine + UDP-N-acetyl-alpha-D-glucosamine(2-) => H+ + Undecaprenyl-diphospho-N-acetylmuramoyl-(N-acetylglucosamine)-L-alanyl-gamma-D-glutamyl-L-lysyl-D-alanyl-D-alanine + UDP  (cytosol)
   Genes: Flavobacterium_frigidarium_A4_bc51__testmultiplegenomes.RAST.CDS.2991 or Flavobacterium_frigidarium_A4_bc51__testmultiplegenomes.RAST.CDS.2724

23. UDP-N-acetylenolpyruvoylglucosamine reductase, EC 1.3.1.98
   H+ + NADPH + UDP-N-acetyl-3-O-(1-carboxyvinyl)-D-glucosamine => NADP+ + UDP-N-acetylmuramate  (cytosol)
   Genes: Flavobacterium_frigidarium_A4_bc51__testmultiplegenomes.RAST.CDS.1669

24. UDP-N-acetylmuramoyl-L-alanine synthetase, EC 6.3.2.8
   L-alanine + ATP + UDP-N-acetylmuramate => ADP + H+ + phosphate + UDP-N-acetylmuramoyl-L-alanine  (cytosol)
   Genes: Flavobacterium_frigidarium_A4_bc51__testmultiplegenomes.RAST.CDS.2992

25. UDP-N-acetylmuramoyl-L-alanyl-D-glutamate synthetase, EC 6.3.2.9
   ATP + D-Glutamate + UDP-N-acetylmuramoyl-L-alanine => ADP + H+ + phosphate + UDP-N-acetylmuramoyl-L-alanyl-D-glutamate  (cytosol)
   Genes: Flavobacterium_frigidarium_A4_bc51__testmultiplegenomes.RAST.CDS.2989

26. UDP-N-acetylmuramoyl-L-alanyl-D-glutamyl-meso-2,6-diaminopimelate synthetase, EC 6.3.2.13
   meso-2,6-Diaminoheptanedioate + ATP + UDP-N-acetylmuramoyl-L-alanyl-D-glutamate => ADP + H+ + phosphate + UDP-N-acetylmuramoyl-L-alanyl-D-gamma-glutamyl-meso-2,6-diaminopimelate  (cytosol)
   Genes: Flavobacterium_frigidarium_A4_bc51__testmultiplegenomes.RAST.CDS.2987

27. UDP-N-acetylmuramoyl-L-alanyl-D-glutamyl-meso-2,6-diaminopimeloyl-D-alanyl-D-alanine synthetase, EC 6.3.2.10
   D-Alanyl-D-alanine + ATP + UDP-N-acetylmuramoyl-L-alanyl-D-gamma-glutamyl-meso-2,6-diaminopimelate => ADP + H+ + phosphate + UDP-N-acetylmuramoyl-L-alanyl-D-glutamyl-meso-2,6-diaminopimeloyl-D-alanyl-D-alanine  (cytosol)
   Genes: Flavobacterium_frigidarium_A4_bc51__testmultiplegenomes.RAST.CDS.2174 or Flavobacterium_frigidarium_A4_bc51__testmultiplegenomes.RAST.CDS.1875

28. phospho-N-acetylmuramoyl-pentapeptide-transferase (meso-2,6-diaminopimelate), EC 2.7.8.13
   Undecaprenyl phosphate + UDP-N-acetylmuramoyl-L-alanyl-D-glutamyl-meso-2,6-diaminopimeloyl-D-alanyl-D-alanine => Undecaprenyl-diphospho-N-acetylmuramoyl-L-alanyl-D-glutamyl-meso-2,6-diaminopimeloyl-D-alanyl-D-alanine + UMP  (cytosol)
   Genes: Flavobacterium_frigidarium_A4_bc51__testmultiplegenomes.RAST.CDS.2988

29. UDP-N-acetylglucosamine-N-acetylmuramyl-(pentapeptide)pyrophosphoryl-undecaprenol N-acetylglucosamine transferase, EC 2.4.1.227
   UDP-N-acetyl-alpha-D-glucosamine(2-) + Undecaprenyl-diphospho-N-acetylmuramoyl-L-alanyl-D-glutamyl-meso-2,6-diaminopimeloyl-D-alanyl-D-alanine => H+ + Undecaprenyl-diphospho-N-acetylmuramoyl-(N-acetylglucosamine)-L-ala-D-glu-meso-2,6-diaminopimeloyl-D-ala-D-ala + UDP  (cytosol)
   Genes: Flavobacterium_frigidarium_A4_bc51__testmultiplegenomes.RAST.CDS.2991 or Flavobacterium_frigidarium_A4_bc51__testmultiplegenomes.RAST.CDS.2724

30. Peptidoglycan subunit synthesis
   Peptidoglycan polymer (n-1 subunits) + H+ + Undecaprenyl-diphospho-N-acetylmuramoyl-(N-acetylglucosamine)-L-ala-D-glu-meso-2,6-diaminopimeloyl-D-ala-D-ala => Peptidoglycan polymer (n subunits) + CO2 + Undecaprenyl diphosphate  (cytosol)

31. undecaprenyl-diphosphatase
   H2O + Undecaprenyl diphosphate => H+ + phosphate + Undecaprenyl phosphate  (cytosol)
   Genes: Flavobacterium_frigidarium_A4_bc51__testmultiplegenomes.RAST.CDS.2683

32. UDP-N-acetylmuramoyl-L-alanyl-D-gamma-glutamyl-meso-2,6-diaminopimelate-D-alanine L,D-carboxypeptidase
   H2O + UDP-N-acetylmuramoyl-L-alanyl-D-gamma-glutamyl-meso-2,6-diaminopimelate-D-alanine => D-alanine + UDP-N-acetylmuramoyl-L-alanyl-D-gamma-glutamyl-meso-2,6-diaminopimelate  (cytosol)
   Genes: Flavobacterium_frigidarium_A4_bc51__testmultiplegenomes.RAST.CDS.2480

33. URFGTT, EC 2.1.1.163, 2.1.1.201
   2-Octaprenyl-6-methoxy-1,4-benzoquinone + S-Adenosyl-L-methionine => 2-Octaprenyl-3-methyl-6-methoxy-1,4-benzoquinone + S-Adenosyl-L-homocysteine + H+  (cytosol)
   Genes: Flavobacterium_frigidarium_A4_bc51__testmultiplegenomes.RAST.CDS.1949